L-serine biosynthesis in Mucilaginibacter gilvus

Class: Amino-acid biosynthesis. Proteins placed by automatic annotation (unreviewed entries).

Sub-pathway: L-serine from 3-phospho-D-glycerate
Step 2 of 3: phosphoserine transaminase (EC 2.6.1.52). Genes: serC (EPL05_16715, A0A3S3X4K2)
  O-phospho-L-serine + 2-oxoglutarate = 3-phosphooxypyruvate + L-glutamate [RHEA:14329]
  4-(phosphooxy)-L-threonine + 2-oxoglutarate = (R)-3-hydroxy-2-oxo-4-phosphooxybutanoate + L-glutamate [RHEA:16573]
